AGORA2 Staphylococcus succinus subsp succinus DSM 14617: CoA synthesis
Organism: Staphylococcus succinus subsp succinus DSM 14617
10 reactions and 13 genes.

reaction | equation | compartment | EC | gene rule | PMID
acyl-carrier protein synthase | apoprotein + CoA => acyl carrier protein + H+ + adenosine 3,5-bismonophosphate(4-) | cytosol | 2.7.8.7 | AA913_RS11285 | -
3-methyl-2-oxobutanoate hydroxymethyltransferase | 3-methyl-2-oxobutanoate + H2O + 5,10-Methylenetetrahydrofolate => 2-Dehydropantoate + 5,6,7,8-Tetrahydrofolate | cytosol | 2.1.2.11 | AA913_RS12660 | -
2 dehydropantoate 2 reductase | 2-Dehydropantoate + H+ + NADPH <=> NADP+ + (R)-Pantoate | cytosol | 1.1.1.169 | AA913_RS13345 or (AA913_RS10430 or AA913_RS04265 or AA913_RS09770 or AA913_RS12665) | -
pantothenate synthase | beta-alanine + ATP + (R)-Pantoate => AMP + H+ + (R)-Pantothenate + Diphosphate | cytosol | 6.3.2.1 | AA913_RS12655 | -
Pantothenate Kinase | ATP + (R)-Pantothenate => D-4-Phosphopantothenate + ADP + H+ | cytosol | 2.7.1.33 | AA913_RS11535 or AA913_RS10105 | -
Phosphopantothenate-Cysteine Ligase | D-4-Phosphopantothenate + ATP + L-cysteine => N-((R)-4-Phosphopantothenoyl)-L-cysteine + AMP + H+ + Diphosphate | cytosol | 6.3.2.-, 6.3.2.5 | AA913_RS02965 | -
Phosphopantothenoylcysteine Decarboxylase | N-((R)-4-Phosphopantothenoyl)-L-cysteine + H+ => CO2 + Pantetheine 4-phosphate | cytosol | 4.1.1.36 | AA913_RS02965 and AA913_RS02965 | -
Phosphopantetheine Adenylyltransferase (Ec 2.7.7.3) | ATP + H+ + Pantetheine 4-phosphate => Dephospho-CoA + Diphosphate | cytosol | - | AA913_RS02630 | -
Dephospho Coenzyme A Kinase | ATP + Dephospho-CoA => ADP + CoA + H+ | cytosol | 2.7.1.24 | AA913_RS05580 | -
(R)-4-Phosphopantothenate:L-Cysteine Ligase Ec:6.3.2.5 | D-4-Phosphopantothenate + CTP + L-cysteine => N-((R)-4-Phosphopantothenoyl)-L-cysteine + CMP + H+ + Diphosphate | cytosol | 6.3.2.5 | AA913_RS02965 | -

Genes: AA913_RS11285, AA913_RS05580, AA913_RS13345, AA913_RS10430, AA913_RS04265, AA913_RS09770, AA913_RS12665, AA913_RS12660, AA913_RS12655, AA913_RS11535, AA913_RS10105, AA913_RS02965, AA913_RS02630